L-phenylalanine biosynthesis in Thiohalospira halophila DSM 15071

Class: Amino-acid biosynthesis. Proteins placed by automatic annotation (unreviewed entries).

Sub-pathway: phenylpyruvate from prephenate
Step 1 of 1: prephenate dehydratase (EC 4.2.1.51); chorismate mutase (EC 5.4.99.5). Genes: SAMN05660831_00728 (A0A1I1PDH3)
  prephenate + H(+) = 3-phenylpyruvate + CO2 + H2O [RHEA:21648]
  chorismate = prephenate [RHEA:13897]
